Other glycan degradation - Anopheles merus
KEGG pathway amer00511
Organism: Anopheles merus (Eukaryotes > Animals > Insects > Diptera)
The steps and any description are KEGG's general ones. This genome's genes are matched to them by orthology.
Only part of this genome's gene assignments is listed here.
Class: Metabolism > Glycan biosynthesis and metabolism

## Genes
- beta-Man (121596494): beta-mannosidase [K01192; EC 3.2.1.25]
- 121587954: glucosylceramidase [K01201; EC 3.2.1.45]
- Fuca (121593139): alpha-L-fucosidase [K01206; EC 3.2.1.51]
- ENGase (121596019): mannosyl-glycoprotein endo-beta-N-acetylglucosaminidase [K01227; EC 3.2.1.96]
- 121600211: N4-(beta-N-acetylglucosaminyl)-L-asparaginase [K01444; EC 3.5.1.26]
- 121591054: beta-galactosidase [K12309; EC 3.2.1.23]
- 121598055: lysosomal alpha-mannosidase-like [K12311; EC 3.2.1.24]
- 121597263: beta-hexosaminidase subunit beta-like [K12373; EC 3.2.1.52]
- Hexo2 (121603653): chitooligosaccharidolytic beta-N-acetylglucosaminidase isoform X1 [K12373; EC 3.2.1.52]
- 121589012: hexosaminidase [K14459; EC 3.2.1.52]
- 121596429: non-lysosomal glucosylceramidase [K17108; EC 3.2.1.45]
- 121592042: beta-hexosaminidase Fdl [K20730; EC 3.2.1.52]
